# Protein translocation > nucleus > nuclear pore complex (NPC) > outer ring > scaffold nucleoporin (NUP133)

Organism: Beta vulgaris subsp. vulgaris
Source: MapMan bin assignment (MapMan store resource 534)

Genes assigned to this bin (1):
- bv9_224940_dzsp

Identifier: 23.5.1.1.3
Parent bin: Protein translocation > nucleus > nuclear pore complex (NPC) > outer ring
